Phosphatidylglycerol biosynthesis in Paracoccus liaowanqingii

Class: Phospholipid metabolism. Proteins placed by automatic annotation (unreviewed entries).

Sub-pathway: phosphatidylglycerol from CDP-diacylglycerol
Step 2 of 2: phosphatidylglycerophosphatase (EC 3.1.3.27). Genes: E4L95_15705 (A0A4Z1CFB0)
  a 1,2-diacyl-sn-glycero-3-phospho-(1'-sn-glycero-3'-phosphate) + H2O = a 1,2-diacyl-sn-glycero-3-phospho-(1'-sn-glycerol) + phosphate [RHEA:33751]
